One subsystem of EMBL GEMs Dactylococcopsis salina PCC 8305, a genome-scale metabolic model of Dactylococcopsis salina PCC 8305: 11 reactions and 11 genes.
The model file names no subsystems; reactions are grouped by the subsystem or pathway that their identifiers have in BiGG, VMH, KEGG or MetaCyc, so a group may be only a fragment of its pathway.

1. Alkaline phosphatase  Dihydroneopterin, EC 3.1.3.1
   2-Amino-4-hydroxy-6-(erythro-1,2,3-trihydroxypropyl)dihydropteridine triphosphate + 3 H2O => Dihydroneopterin + 2 H+ + 3 Phosphate  (cytosol)
   Genes: WP_015229356.1 or WP_015229359.1

2. Glycolaldehyde dehydrogenase, EC 1.2.1.21
   Glycolaldehyde + H2O + NAD+ => Glycolate + 2 H+ + NADH  (cytosol)
   Genes: WP_041235482.1

3. Glycine Cleavage System, EC 2.1.2.10
   Glycine + NAD+ + 5,6,7,8-Tetrahydrofolate => CO2 + 5,10-Methylenetetrahydrofolate + NADH + Ammonium  (cytosol)
   Genes: WP_015227846.1 and WP_015227847.1 and WP_015228386.1 and WP_015230835.1

4. Methylenetetrahydrofolate dehydrogenase (NADP), EC 1.5.1.5
   5,10-Methylenetetrahydrofolate + NADP+ <=> 5,10-Methenyltetrahydrofolate + NADPH  (cytosol)
   Genes: WP_015230262.1

5. Methenyltetrahydrofolate cyclohydrolase, EC 3.5.4.9
   H2O + 5,10-Methenyltetrahydrofolate <=> 10-Formyltetrahydrofolate + H+  (cytosol)
   Genes: WP_015230262.1

6. Tetrahydrofolate aminomethyltransferase, EC 2.1.2.10
   H2O + 5,10-Methenyltetrahydrofolate => 5-Formyltetrahydrofolate + H+  (cytosol)

7. Aminomethyltransferase, EC 2.1.2.10
   5-Formyltetrahydrofolate + H+ => H2O + 5,10-Methenyltetrahydrofolate  (cytosol)
   Genes: WP_015228386.1 or WP_041235412.1

8. 5 formethyltetrahydrofolate cyclo ligase, EC 6.3.3.2
   5-Formyltetrahydrofolate + ATP => ADP + 5,10-Methenyltetrahydrofolate + Phosphate  (cytosol)
   Genes: WP_041235412.1

9. 5 10 methylenetetrahydrofolatereductase  NADPH, EC 1.5.1.20
   2 H+ + 5,10-Methylenetetrahydrofolate + NADPH => 5-Methyltetrahydrofolate + NADP+  (cytosol)
   Genes: WP_015230364.1

10. 2-amino-4-hydroxy-6-hydroxymethyldihydropteridine diphosphokinase
   ATP + 2 Amino 4 hydroxy 6 hydroxymethyl 7 8 dihydropteridine => AMP + H+ + 2 Amino 4 hydroxy 6 hydroxymethyl 7 8 dihydropteridine diphosphate  (cytosol)
   Genes: WP_015229092.1

11. Dihydropteroate synthase, EC 2.5.1.15
   4-Aminobenzoate + 2 Amino 4 hydroxy 6 hydroxymethyl 7 8 dihydropteridine diphosphate => Dihydropteroate + Diphosphate  (cytosol)
   Genes: WP_015229092.1

Subsystem: Folate Metabolism